Polyketide sugar unit biosynthesis - Aeromonas sanarellii
KEGG pathway asaa00523
Organism: Aeromonas sanarellii (Prokaryotes > Bacteria > other Gammaproteobacteria > Aeromonas)
The steps and any description are KEGG's general ones. This genome's genes are matched to them by orthology.
Class: Metabolism > Metabolism of terpenoids and polyketides

dTDP-L-Rha biosynthesis, Glc-1P => dTDP-L-Rha (module M00793, complete in this genome)
1. D-Glucose 1-phosphate => dTDP-glucose. dTTP + D-Glucose 1-phosphate <=> Diphosphate + dTDP-glucose (R02328, EC 2.7.7.24). Catalysed by glucose-1-phosphate thymidylyltransferase: rfbA (KXJ75_15930).
2. dTDP-glucose => dTDP-4-oxo-6-deoxy-D-glucose. dTDP-glucose <=> dTDP-4-oxo-6-deoxy-D-glucose + H2O (R06513, EC 4.2.1.46). Catalysed by dTDP-glucose 4,6-dehydratase: rfbB (KXJ75_15940).
3. dTDP-4-oxo-6-deoxy-D-glucose <=> dTDP-4-dehydro-beta-L-rhamnose (R06514, EC 5.1.3.13). Catalysed by dTDP-4-dehydrorhamnose 3,5-epimerase: KXJ75_00340, rfbC (KXJ75_15850), rfbC (KXJ75_15925).
4. dTDP-4-dehydro-beta-L-rhamnose => dTDP-L-rhamnose. dTDP-L-rhamnose + NADP+ <=> dTDP-4-dehydro-beta-L-rhamnose + NADPH + H+ (R02777, EC 1.1.1.133). Catalysed by dTDP-4-dehydrorhamnose reductase: rfbD (KXJ75_15855), rfbD (KXJ75_15935).

Modules complete in this genome
- dTDP-L-Rha biosynthesis, Glc-1P => dTDP-L-Rha (M00793)
